Sensory perception of taste

Organism: Sus scrofa
Source: Reactome R-SSC-9717189; GO: sensory perception of taste (GO:0050909)

Inferred computationally, by protein orthology, from the curated human pathway; names of forms and residue numbers follow that pathway's proteins.

PMID: 20107438, 28655883, 32936320, 24607224, 32185015

Parent pathway: Sensory Perception
Sub-pathways:
- Sensory perception of sweet, bitter, and umami (glutamate) taste
- Sensory perception of salty taste

Participating genes (sub-pathways included) (21): GNAT3, GNB3, GNG13, ITPR3, LOC100154902, SCNN1A, SCNN1B, SCNN1D, SCNN1G, TAS1R1, TAS1R2, TAS1R3, TAS2R1, TAS2R10, TAS2R16, TAS2R3, TAS2R39, TAS2R4, TAS2R40, TAS2R41, TAS2R7